Organism: Leucosporidium creatinivorum. Proteins placed by automatic annotation (unreviewed entries).

Sub-pathway: L-homoserine from L-aspartate
Step 3 of 3: homoserine dehydrogenase (EC 1.1.1.3). Genes: BCR35DRAFT_273834 (A0A1Y2G6M9)
  L-homoserine + NADP(+) = L-aspartate 4-semialdehyde + NADPH + H(+) [RHEA:15761]

Not placed at a step:
Other members. Genes: BCR35DRAFT_290537 (A0A1Y2FJW8)

Pathway: L-methionine biosynthesis via de novo pathway (amino-acid biosynthesis) in Leucosporidium creatinivorum.
